DTTP biosynthesis in Blautia hydrogenotrophica DSM 10507

Class: Pyrimidine metabolism. Proteins placed by automatic annotation (unreviewed entries).

Member: thymidylate synthase (EC 2.1.1.45). Genes: thyA (RUMHYD_00849, C0CJ32)
  dUMP + (6R)-5,10-methylene-5,6,7,8-tetrahydrofolate = 7,8-dihydrofolate + dTMP [RHEA:12104]
